# DNA replication - Mycobacterium basiliense
KEGG pathway mbai03030
Organism: Mycobacterium basiliense (Prokaryotes > Bacteria > Actinomycetota > Mycobacterium)
Genes are placed on KEGG's reference pathway by orthology. The organism may not use every step.
Class: Genetic Information Processing > Replication and repair

A complex network of interacting proteins and enzymes is required for DNA replication. Generally, DNA replication follows a multistep enzymatic pathway. At the DNA replication fork, a DNA helicase (DnaB or MCM complex) precedes the DNA synthetic machinery and unwinds the duplex parental DNA in cooperation with the SSB or RPA. On the leading strand, replication occurs continuously in a 5 to 3 direction, whereas on the lagging strand, DNA replication occurs discontinuously by synthesis and joining of short Okazaki fragments. In prokaryotes, the leading strand replication apparatus consists of a DNA polymerase (pol III core), a sliding clamp (beta), and a clamp loader (gamma delta complex). The DNA primase (DnaG) is needed to form RNA primers. Normally, during replication of the lagging-strand DNA template, an RNA primer is removed either by an RNase H or by the 5 to 3 exonuclease activity of DNA pol I, and the DNA ligase joins the Okazaki fragments. In eukaryotes, three DNA polymerases (alpha, delta, and epsilon) have been identified. DNA primase forms a permanent complex with DNA polymerase alpha. PCNA and RFC function as a clamp and a clamp loader. FEN 1 and RNase H1 remove the RNA from the Okazaki fragments and DNA ligase I joins the DNA.

Genes
  polC_2 (MB901379_04637): DNA polymerase III PolC-type [K02342; EC 2.7.7.7]
  polC_1 (MB901379_02942): DNA polymerase III PolC-type [K02342; EC 2.7.7.7]
  dnaE (MB901379_02203): DNA polymerase III subunit alpha [K02337; EC 2.7.7.7]
  dnaX_2 (MB901379_04647): DNA polymerase III subunit gamma/tau [K02343; EC 2.7.7.7]
  dnaX_1 (MB901379_04535): DNA polymerase III subunit gamma/tau [K02341; EC 2.7.7.7]
  MB901379_03315: DNA polymerase III subunit delta [K02340; EC 2.7.7.7]
  dnaN (MB901379_00002): DNA polymerase III subunit beta [K02338; EC 2.7.7.7]
  dnaB (MB901379_00076): Replicative DNA helicase [K02314; EC 5.6.2.3]
  dnaG (MB901379_03233): DNA primase [K02316; EC 2.7.7.101]
  ssb_1 (MB901379_00073): Helix-destabilizing protein [K03111]
  ssb_2 (MB901379_03392): Helix-destabilizing protein [K03111]
  pspA_3 (MB901379_02991): Phosphoserine phosphatase 1 [K22316; EC 3.1.26.4, 3.1.3.73]
  rnhB (MB901379_01623): Ribonuclease HII [K03470; EC 3.1.26.4]
  polA_1 (MB901379_02264): DNA polymerase I [K02335; EC 2.7.7.7]
  ligA (MB901379_01506): DNA ligase [K01972; EC 6.5.1.2]
